Pathway: Purine metabolism - Pseudomonas versuta
KEGG pathway ppsy00230
Organism: Pseudomonas versuta (Prokaryotes > Bacteria > other Gammaproteobacteria > Pseudomonas)
Genes are placed on KEGG's reference pathway by orthology. The organism may not use every step.
Class: Metabolism > Nucleotide metabolism

[De novo purine biosynthesis, PRPP + glutamine => IMP (module M00048, complete in this genome)]
(1) 5-Phospho-alpha-D-ribose 1-diphosphate + L-Glutamine => 5-Phosphoribosylamine. 5-Phosphoribosylamine + Diphosphate + L-Glutamate <=> L-Glutamine + 5-Phospho-alpha-D-ribose 1-diphosphate + H2O (R01072, EC 2.4.2.14). Catalysed by amidophosphoribosyltransferase: AOC04_10020.
(2) 5-Phosphoribosylamine => 5'-Phosphoribosylglycinamide. ATP + 5-Phosphoribosylamine + Glycine <=> ADP + Orthophosphate + 5'-Phosphoribosylglycinamide (R04144, EC 6.3.4.13). Catalysed by phosphoribosylamine---glycine ligase: AOC04_17700.
(3) 5'-Phosphoribosylglycinamide => 5'-Phosphoribosyl-N-formylglycinamide. 10-Formyltetrahydrofolate + 5'-Phosphoribosylglycinamide <=> Tetrahydrofolate + 5'-Phosphoribosyl-N-formylglycinamide (R04325, EC 2.1.2.2). Catalysed by phosphoribosylglycinamide formyltransferase 1: AOC04_02615. Alternatively: Formate + ATP + 5'-Phosphoribosylglycinamide <=> ADP + Orthophosphate + 5'-Phosphoribosyl-N-formylglycinamide (R06974, EC 6.3.1.21). Catalysed by phosphoribosylglycinamide formyltransferase 2: purT (AOC04_15475).
(4) 5'-Phosphoribosyl-N-formylglycinamide => 2-(Formamido)-N1-(5'-phosphoribosyl)acetamidine. ATP + 5'-Phosphoribosyl-N-formylglycinamide + L-Glutamine + H2O <=> ADP + Orthophosphate + 2-(Formamido)-N1-(5'-phosphoribosyl)acetamidine + L-Glutamate (R04463, EC 6.3.5.3). Catalysed by phosphoribosylformylglycinamidine synthase: AOC04_15540.
(5) 2-(Formamido)-N1-(5'-phosphoribosyl)acetamidine => Aminoimidazole ribotide. ATP + 2-(Formamido)-N1-(5'-phosphoribosyl)acetamidine <=> ADP + Orthophosphate + Aminoimidazole ribotide (R04208, EC 6.3.3.1). Catalysed by phosphoribosylformylglycinamidine cyclo-ligase: AOC04_02620.
(6) Aminoimidazole ribotide => 5-Carboxyamino-1-(5-phospho-D-ribosyl)imidazole. ATP + Aminoimidazole ribotide + HCO3- <=> ADP + Orthophosphate + 5-Carboxyamino-1-(5-phospho-D-ribosyl)imidazole (R07404, EC 6.3.4.18). Catalysed by 5-(carboxyamino)imidazole ribonucleotide synthase: AOC04_19920.
(7) 5-Carboxyamino-1-(5-phospho-D-ribosyl)imidazole <=> 1-(5-Phospho-D-ribosyl)-5-amino-4-imidazolecarboxylate (R07405, EC 5.4.99.18). Catalysed by 5-(carboxyamino)imidazole ribonucleotide mutase: AOC04_19925.
(8) 1-(5-Phospho-D-ribosyl)-5-amino-4-imidazolecarboxylate <=> 1-(5'-Phosphoribosyl)-5-amino-4-(N-succinocarboxamide)-imidazole. ATP + 1-(5-Phospho-D-ribosyl)-5-amino-4-imidazolecarboxylate + L-Aspartate <=> ADP + Orthophosphate + 1-(5'-Phosphoribosyl)-5-amino-4-(N-succinocarboxamide)-imidazole (R04591, EC 6.3.2.6). Catalysed by phosphoribosylaminoimidazole-succinocarboxamide synthase: AOC04_03895.
(9) 1-(5'-Phosphoribosyl)-5-amino-4-(N-succinocarboxamide)-imidazole <=> 1-(5'-Phosphoribosyl)-5-amino-4-imidazolecarboxamide. 1-(5'-Phosphoribosyl)-5-amino-4-(N-succinocarboxamide)-imidazole <=> Fumarate + 1-(5'-Phosphoribosyl)-5-amino-4-imidazolecarboxamide (R04559, EC 4.3.2.2). Catalysed by adenylosuccinate lyase: AOC04_04645.
(10) 1-(5'-Phosphoribosyl)-5-amino-4-imidazolecarboxamide => 1-(5'-Phosphoribosyl)-5-formamido-4-imidazolecarboxamide. 10-Formyltetrahydrofolate + 1-(5'-Phosphoribosyl)-5-amino-4-imidazolecarboxamide <=> Tetrahydrofolate + 1-(5'-Phosphoribosyl)-5-formamido-4-imidazolecarboxamide (R04560, EC 2.1.2.3). Catalysed by phosphoribosylaminoimidazolecarboxamide formyltransferase / IMP cyclohydrolase: purH (AOC04_17695).
(11) 1-(5'-Phosphoribosyl)-5-formamido-4-imidazolecarboxamide <=> IMP. IMP + H2O <=> 1-(5'-Phosphoribosyl)-5-formamido-4-imidazolecarboxamide (R01127, EC 3.5.4.10). Catalysed by phosphoribosylaminoimidazolecarboxamide formyltransferase / IMP cyclohydrolase: purH.

[Purine degradation, xanthine => urea (module M00546, complete in this genome)]
(1) Xanthine => Urate. Xanthine + NAD+ + H2O <=> Urate + NADH + H+ (R02103, EC 1.17.1.4). Catalysed by xanthine dehydrogenase YagR molybdenum-binding subunit: AOC04_08760; xanthine dehydrogenase YagS FAD-binding subunit: AOC04_08755; xanthine dehydrogenase small subunit: AOC04_04980; xanthine dehydrogenase large subunit: AOC04_04975.
(2) Urate => 5-Hydroxyisourate. Urate + NADH + H+ + Oxygen <=> 5-Hydroxyisourate + NAD+ + H2O (R09514, EC 1.14.13.113). Catalysed by FAD-dependent urate hydroxylase: AOC04_09605.
(3) 5-Hydroxyisourate => 5-Hydroxy-2-oxo-4-ureido-2,5-dihydro-1H-imidazole-5-carboxylate. 5-Hydroxyisourate + H2O <=> 5-Hydroxy-2-oxo-4-ureido-2,5-dihydro-1H-imidazole-5-carboxylate (R06601, EC 3.5.2.17). Catalysed by 5-hydroxyisourate hydrolase: AOC04_12365, AOC04_19190.
(4) 5-Hydroxy-2-oxo-4-ureido-2,5-dihydro-1H-imidazole-5-carboxylate => (S)-Allantoin. 5-Hydroxy-2-oxo-4-ureido-2,5-dihydro-1H-imidazole-5-carboxylate <=> (S)-Allantoin + CO2 (R06604, EC 4.1.1.97). Catalysed by 2-oxo-4-hydroxy-4-carboxy-5-ureidoimidazoline decarboxylase: AOC04_12375.
(5) (S)-Allantoin <=> Allantoate. (S)-Allantoin + H2O <=> Allantoate (R02425, EC 3.5.2.5). Catalysed by allantoinase: AOC04_12370.
(6) Allantoate <=> Urea. Allantoate + H2O <=> (S)-Ureidoglycolate + Urea (R02422, EC 3.5.3.4). Catalysed by allantoicase: AOC04_12380.

[Adenine ribonucleotide degradation, AMP => Urate (module M00958, complete in this genome)]
(1) AMP => IMP. Reaction R00181. No gene is listed for this step.
(2) IMP => Inosine. IMP + H2O <=> Inosine + Orthophosphate (R01126, EC 3.1.3.5, 3.1.3.-). Catalysed by 5'-nucleotidase: AOC04_04265; 5'/3'-nucleotidase: AOC04_09160, AOC04_15015; GMP/IMP 5'-nucleotidase: AOC04_19300.
(3) From the substrate of step 1: AMP => Adenosine. AMP + H2O <=> Adenosine + Orthophosphate (R00183, EC 3.1.3.5). Catalysed by 5'-nucleotidase: AOC04_04265; 5'/3'-nucleotidase: AOC04_09160, AOC04_15015.
(4) Adenosine => Inosine. Adenosine + H2O <=> Inosine + Ammonia (R01560, EC 3.5.4.4). Catalysed by purine-nucleoside/S-methyl-5'-thioadenosine phosphorylase / adenosine deaminase: AOC04_00490.
(5) Inosine <=> Hypoxanthine. Inosine + Orthophosphate <=> Hypoxanthine + alpha-D-Ribose 1-phosphate (R01863, EC 2.4.2.1). Catalysed by purine-nucleoside/S-methyl-5'-thioadenosine phosphorylase / adenosine deaminase: AOC04_00490; purine/pyrimidine-nucleoside phosphorylase: AOC04_05155.
(6) Hypoxanthine => Xanthine. Hypoxanthine + NAD+ + H2O <=> Xanthine + NADH + H+ (R01768, EC 1.17.1.4). Catalysed by xanthine dehydrogenase YagR molybdenum-binding subunit: AOC04_08760; xanthine dehydrogenase YagS FAD-binding subunit: AOC04_08755; xanthine dehydrogenase small subunit: AOC04_04980; xanthine dehydrogenase large subunit: AOC04_04975.
(7) Xanthine => Urate. Reaction R02103 (AOC04_08760, AOC04_08755, AOC04_04980, AOC04_04975), as in step 1 of module M00546.

[Guanine ribonucleotide biosynthesis, IMP => GDP,GTP (module M00050, complete in this genome)]
(1) IMP => Xanthosine 5'-phosphate. IMP + NAD+ + H2O <=> Xanthosine 5'-phosphate + NADH + H+ (R01130, EC 1.1.1.205). Catalysed by IMP dehydrogenase: AOC04_01525.
(2) Xanthosine 5'-phosphate => GMP. ATP + Xanthosine 5'-phosphate + Ammonia <=> AMP + Diphosphate + GMP (R01230, EC 6.3.5.2). Catalysed by GMP synthase (glutamine-hydrolysing): guaA (AOC04_01530). Alternatively: ATP + Xanthosine 5'-phosphate + L-Glutamine + H2O <=> AMP + Diphosphate + GMP + L-Glutamate (R01231, EC 6.3.5.2). Catalysed by GMP synthase (glutamine-hydrolysing): guaA.
(3) GMP <=> GDP. ATP + GMP <=> ADP + GDP (R00332, EC 2.7.4.8). Catalysed by guanylate kinase: AOC04_20700.
(4) GDP <=> GTP. ATP + GDP <=> ADP + GTP (R00330, EC 2.7.4.6). Catalysed by nucleoside-diphosphate kinase: AOC04_01440.

[Adenine ribonucleotide biosynthesis, IMP => ADP,ATP (module M00049, complete in this genome)]
(1) IMP => N6-(1,2-Dicarboxyethyl)-AMP. GTP + IMP + L-Aspartate <=> GDP + Orthophosphate + N6-(1,2-Dicarboxyethyl)-AMP (R01135, EC 6.3.4.4). Catalysed by adenylosuccinate synthase: AOC04_18070.
(2) N6-(1,2-Dicarboxyethyl)-AMP => AMP. N6-(1,2-Dicarboxyethyl)-AMP <=> Fumarate + AMP (R01083, EC 4.3.2.2). Catalysed by adenylosuccinate lyase: AOC04_04645.
(3) AMP <=> ADP. ATP + AMP <=> 2 ADP (R00127, EC 2.7.4.3). Catalysed by adenylate kinase: AOC04_15280.
(4) ADP <=> ATP. ATP + NDP <=> ADP + Nucleoside triphosphate (R00331, EC 2.7.4.6). Catalysed by nucleoside-diphosphate kinase: AOC04_01440.

[Deoxyribonucleotide biosynthesis, ADP/GDP/CDP/UDP => dATP/dGTP/dCTP/dUTP (module M00053, complete in this genome)]
(1) ADP => dADP. dADP + Thioredoxin disulfide + H2O <=> Thioredoxin + ADP (R02017, EC 1.17.4.1). Catalysed by ribonucleoside-diphosphate reductase alpha chain: AOC04_14135; ribonucleoside-diphosphate reductase beta chain: AOC04_14530.
(2) dADP <=> dATP. ATP + dADP <=> ADP + dATP (R01137, EC 2.7.4.6). Catalysed by nucleoside-diphosphate kinase: AOC04_01440.
(3) New starting compound: GDP => dGDP. dGDP + Thioredoxin disulfide + H2O <=> GDP + Thioredoxin (R02019, EC 1.17.4.1). Catalysed by ribonucleoside-diphosphate reductase alpha chain: AOC04_14135; ribonucleoside-diphosphate reductase beta chain: AOC04_14530.
(4) dGDP <=> dGTP. ATP + dGDP <=> ADP + dGTP (R01857, EC 2.7.4.6). Catalysed by nucleoside-diphosphate kinase: AOC04_01440.
(5) New starting compound: CDP => dCDP. dCDP + Thioredoxin disulfide + H2O <=> Thioredoxin + CDP (R02024, EC 1.17.4.1). Catalysed by ribonucleoside-diphosphate reductase alpha chain: AOC04_14135; ribonucleoside-diphosphate reductase beta chain: AOC04_14530.
(6) dCDP => dCTP. ATP + dCDP <=> ADP + dCTP (R02326, EC 2.7.4.6). Catalysed by nucleoside-diphosphate kinase: AOC04_01440.
(7) New starting compound: UDP => dUDP. dUDP + Thioredoxin disulfide + H2O <=> Thioredoxin + UDP (R02018, EC 1.17.4.1). Catalysed by ribonucleoside-diphosphate reductase alpha chain: AOC04_14135; ribonucleoside-diphosphate reductase beta chain: AOC04_14530.
(8) dUDP => dUTP. ATP + dUDP <=> ADP + dUTP (R02331, EC 2.7.4.6). Catalysed by nucleoside-diphosphate kinase: AOC04_01440.

[Guanine ribonucleotide degradation, GMP => Urate (module M00959, complete in this genome)]
(1) GMP => Guanosine. GMP + H2O <=> Guanosine + Orthophosphate (R01227, EC 3.1.3.5, 3.1.3.-). Catalysed by 5'-nucleotidase: AOC04_04265; 5'/3'-nucleotidase: AOC04_09160, AOC04_15015; GMP/IMP 5'-nucleotidase: AOC04_19300.
(2) Guanosine <=> Guanine. Guanosine + Orthophosphate <=> Guanine + alpha-D-Ribose 1-phosphate (R02147, EC 2.4.2.1). Catalysed by purine-nucleoside/S-methyl-5'-thioadenosine phosphorylase / adenosine deaminase: AOC04_00490; purine/pyrimidine-nucleoside phosphorylase: AOC04_05155.
(3) Guanine => Xanthine. Guanine + H2O <=> Xanthine + Ammonia (R01676, EC 3.5.4.3). Catalysed by guanine deaminase: AOC04_04965.
(4) Xanthine => Urate. Reaction R02103 (AOC04_08760, AOC04_08755, AOC04_04980, AOC04_04975), as in step 1 of module M00546.

[Further reactions]
D-Ribose 5-phosphate => 5-Phospho-alpha-D-ribose 1-diphosphate. ATP + D-Ribose 5-phosphate <=> AMP + 5-Phospho-alpha-D-ribose 1-diphosphate (R01049, EC 2.7.6.1). Catalysed by ribose-phosphate pyrophosphokinase: AOC04_16380.
1-(5'-Phosphoribosyl)-5-amino-4-imidazolecarboxamide <=> 5-Amino-4-imidazolecarboxyamide. 1-(5'-Phosphoribosyl)-5-amino-4-imidazolecarboxamide + Diphosphate <=> 5-Amino-4-imidazolecarboxyamide + 5-Phospho-alpha-D-ribose 1-diphosphate (R04378, EC 2.4.2.7). Catalysed by adenine phosphoribosyltransferase: AOC04_05020.
AMP => Adenine. AMP + H2O <=> Adenine + D-Ribose 5-phosphate (R00182, EC 3.2.2.4). Catalysed by AMP nucleosidase: AOC04_00080; pyrimidine/purine-5'-nucleotide nucleosidase: AOC04_10855.
Adenine => Hypoxanthine. Adenine + H2O <=> Hypoxanthine + Ammonia (R01244, EC 3.5.4.2). Catalysed by adenine deaminase: AOC04_17410.
Hypoxanthine => IMP. IMP + Diphosphate <=> Hypoxanthine + 5-Phospho-alpha-D-ribose 1-diphosphate (R01132, EC 2.4.2.8). Catalysed by hypoxanthine phosphoribosyltransferase: AOC04_16250.
dAMP <=> dADP. ATP + dAMP <=> ADP + dADP (R01547, EC 2.7.4.3). Catalysed by adenylate kinase: AOC04_15280.
dAMP <=> Deoxyadenosine. dAMP + H2O <=> Deoxyadenosine + Orthophosphate (R02088, EC 3.1.3.5). Catalysed by 5'-nucleotidase: AOC04_04265; 5'/3'-nucleotidase: AOC04_09160, AOC04_15015.
AMP <=> Adenine. AMP + Diphosphate <=> Adenine + 5-Phospho-alpha-D-ribose 1-diphosphate (R00190, EC 2.4.2.7). Catalysed by adenine phosphoribosyltransferase: AOC04_05020.
Adenosine <=> Adenine. Adenosine + Orthophosphate <=> Adenine + alpha-D-Ribose 1-phosphate (R01561, EC 2.4.2.1). Catalysed by purine-nucleoside/S-methyl-5'-thioadenosine phosphorylase / adenosine deaminase: AOC04_00490; purine/pyrimidine-nucleoside phosphorylase: AOC04_05155.
Xanthine => Xanthosine 5'-phosphate. Xanthosine 5'-phosphate + Diphosphate <=> Xanthine + 5-Phospho-alpha-D-ribose 1-diphosphate (R02142, EC 2.4.2.22, 2.4.2.8). Catalysed by hypoxanthine phosphoribosyltransferase: AOC04_16250; xanthine phosphoribosyltransferase: AOC04_20555.
Xanthosine 5'-phosphate => Xanthosine. Xanthosine 5'-phosphate + H2O <=> Xanthosine + Orthophosphate (R02719, EC 3.1.3.5). Catalysed by 5'-nucleotidase: AOC04_04265; 5'/3'-nucleotidase: AOC04_09160, AOC04_15015.
Xanthosine <=> Xanthine. Xanthosine + Orthophosphate <=> Xanthine + alpha-D-Ribose 1-phosphate (R02297, EC 2.4.2.1). Catalysed by purine/pyrimidine-nucleoside phosphorylase: AOC04_05155.
(S)-Allantoin <=> (R)(-)-Allantoin (R03925, EC 5.1.99.3). Catalysed by allantoin racemase: AOC04_14375.
(S)-Ureidoglycolate <=> Urea + Glyoxylate. (S)-Ureidoglycolate <=> Glyoxylate + Urea (R00776, EC 4.3.2.3). Catalysed by ureidoglycolate lyase: AOC04_12385.
Urea => HCO3- + Ammonia. Urea + 2 H2O <=> HCO3- + 2 Ammonia (R13420, EC 3.5.1.5). Catalysed by urease subunit alpha: ureC (AOC04_10635), ureC (AOC04_17845); urease subunit beta: ureB (AOC04_10630), ureB (AOC04_17840); urease subunit gamma: AOC04_10625, ureA (AOC04_17825).
Carbamoyl phosphate => HCO3- + Ammonia. ATP + Ammonia + HCO3- <=> ADP + Carbamoyl phosphate + H2O (R00150, EC 2.7.2.2). Catalysed by carbamate kinase: AOC04_14805.
Oxamate => Oxalate + Ammonia. Oxamate + H2O <=> Oxalate + Ammonia (R11617, EC 3.5.1.126). Catalysed by oxamate amidohydrolase: AOC04_11155.
P1,P4-Bis(5'-adenosyl)tetraphosphate => ADP. P1,P4-Bis(5'-adenosyl)tetraphosphate + H2O <=> 2 ADP (R00125, EC 3.6.1.41). Catalysed by bis(5'-nucleosyl)-tetraphosphatase (symmetrical): AOC04_22360.
ATP => AMP. ATP + H2O <=> AMP + Diphosphate (R00087, EC 3.6.1.9). Catalysed by nucleoside triphosphate diphosphatase: AOC04_02595.
ATP => 3',5'-Cyclic AMP. ATP <=> 3',5'-Cyclic AMP + Diphosphate (R00089, EC 4.6.1.1). Catalysed by adenylate cyclase, class 1: AOC04_20465.
3',5'-Cyclic AMP => AMP. 3',5'-Cyclic AMP + H2O <=> AMP (R00191, EC 3.1.4.53). Catalysed by 3',5'-cyclic-AMP phosphodiesterase: AOC04_18210.
Guanine => GMP. GMP + Diphosphate <=> Guanine + 5-Phospho-alpha-D-ribose 1-diphosphate (R01229, EC 2.4.2.22, 2.4.2.8). Catalysed by hypoxanthine phosphoribosyltransferase: AOC04_16250; xanthine phosphoribosyltransferase: AOC04_20555.
dGTP => dGMP. dGTP + H2O <=> dGMP + Diphosphate (R01855, EC 3.6.1.-). Catalysed by XTP/dITP diphosphohydrolase: AOC04_21580.
dGMP <=> Deoxyguanosine. dGMP + H2O <=> Deoxyguanosine + Orthophosphate (R01968, EC 3.1.3.5). Catalysed by 5'-nucleotidase: AOC04_04265; 5'/3'-nucleotidase: AOC04_09160, AOC04_15015.
dGMP <=> dGDP. ATP + dGMP <=> ADP + dGDP (R02090, EC 2.7.4.8). Catalysed by guanylate kinase: AOC04_20700.
N6-Succino-2-amino-2'-deoxyadenylate => dZMP. N6-Succino-2-amino-2'-deoxyadenylate <=> dZMP + Fumarate (R12851, EC 4.3.2.2). Catalysed by adenylosuccinate lyase: AOC04_04645.
dZMP => dZDP. dZMP + ATP <=> dZDP + ADP (R12852, EC 2.7.4.8). Catalysed by guanylate kinase: AOC04_20700.
dZDP => dZTP. dZDP + ATP <=> dZTP + ADP (R12853, EC 2.7.4.6). Catalysed by nucleoside-diphosphate kinase: AOC04_01440.
dGTP => Deoxyguanosine. dGTP + H2O <=> Deoxyguanosine + Triphosphate (R01856, EC 3.1.5.1). Catalysed by dGTPase: AOC04_03650.
GTP => GMP. GTP + H2O <=> GMP + Diphosphate (R00426, EC 3.6.1.9). Catalysed by nucleoside triphosphate diphosphatase: AOC04_02595.
GTP => Guanosine 3'-diphosphate 5'-triphosphate. ATP + GTP <=> AMP + Guanosine 3'-diphosphate 5'-triphosphate (R00429, EC 2.7.6.5). Catalysed by GTP pyrophosphokinase: relA (AOC04_02590); GTP diphosphokinase / guanosine-3',5'-bis(diphosphate) 3'-diphosphatase: AOC04_20710.
Guanosine 3'-diphosphate 5'-triphosphate <=> Guanosine 3',5'-bis(diphosphate). Guanosine 3'-diphosphate 5'-triphosphate + H2O <=> Guanosine 3',5'-bis(diphosphate) + Orthophosphate (R03409, EC 3.6.1.11, 3.6.1.40). Catalysed by exopolyphosphatase / guanosine-5'-triphosphate,3'-diphosphate pyrophosphatase: AOC04_19520.
Guanosine 3',5'-bis(diphosphate) <=> GDP. Guanosine 3',5'-bis(diphosphate) + H2O <=> GDP + Diphosphate (R00336, EC 3.1.7.2). Catalysed by GTP diphosphokinase / guanosine-3',5'-bis(diphosphate) 3'-diphosphatase: AOC04_20710.
GTP => 3',5'-Cyclic GMP. GTP <=> 3',5'-Cyclic GMP + Diphosphate (R00434, EC 4.6.1.1). Catalysed by adenylate cyclase, class 1: AOC04_20465.
IDP <=> ITP. ATP + IDP <=> ADP + ITP (R00722, EC 2.7.4.6). Catalysed by nucleoside-diphosphate kinase: AOC04_01440.
ITP => IMP. ITP + H2O <=> IMP + Diphosphate (R00720, EC 3.6.1.66). Catalysed by XTP/dITP diphosphohydrolase: AOC04_21580; nucleoside triphosphate diphosphatase: AOC04_02595.
ADP-ribose => D-Ribose 5-phosphate. ADP-ribose + H2O <=> AMP + D-Ribose 5-phosphate (R01054, EC 3.6.1.13, 3.6.1.-). Catalysed by ADP-ribose diphosphatase: nudF (AOC04_18220); ADP compounds hydrolase: AOC04_19295.
alpha-D-Ribose 1-phosphate <=> D-Ribose 5-phosphate (R01057, EC 5.4.2.2). Catalysed by phosphoglucomutase: AOC04_09190; phosphomannomutase / phosphoglucomutase: AOC04_20665.
XTP => Xanthosine 5'-phosphate. XTP + H2O <=> Xanthosine 5'-phosphate + Diphosphate (R02720, EC 3.6.1.66). Catalysed by XTP/dITP diphosphohydrolase: AOC04_21580.
dIDP <=> dITP. ATP + dIDP <=> ADP + dITP (R03530, EC 2.7.4.6). Catalysed by nucleoside-diphosphate kinase: AOC04_01440.
dITP => 2'-Deoxyinosine 5'-phosphate. dITP + H2O <=> 2'-Deoxyinosine 5'-phosphate + Diphosphate (R03531, EC 3.6.1.66). Catalysed by XTP/dITP diphosphohydrolase: AOC04_21580.
3'-AMP => Adenosine. 3'-AMP + H2O <=> Adenosine + Orthophosphate (R01562, EC 3.1.3.6). Catalysed by 5'/3'-nucleotidase: AOC04_09160, AOC04_15015.
Guanosine 3'-phosphate => Guanosine. Guanosine 3'-phosphate + H2O <=> Guanosine + Orthophosphate (R02148, EC 3.1.3.6). Catalysed by 5'/3'-nucleotidase: AOC04_09160, AOC04_15015.
Sulfate => Adenylyl sulfate. ATP + Sulfate <=> Diphosphate + Adenylyl sulfate (R00529, EC 2.7.7.4). Catalysed by bifunctional enzyme CysN/CysC: AOC04_16020; sulfate adenylyltransferase subunit 2: AOC04_16025.
Adenylyl sulfate => 3'-Phosphoadenylyl sulfate. ATP + Adenylyl sulfate <=> ADP + 3'-Phosphoadenylyl sulfate (R00509, EC 2.7.1.25). Catalysed by bifunctional enzyme CysN/CysC: AOC04_16020.

[Modules complete in this genome]
De novo purine biosynthesis, PRPP + glutamine => IMP (M00048)
Adenine ribonucleotide biosynthesis, IMP => ADP,ATP (M00049)
Guanine ribonucleotide biosynthesis, IMP => GDP,GTP (M00050)
Deoxyribonucleotide biosynthesis, ADP/GDP/CDP/UDP => dATP/dGTP/dCTP/dUTP (M00053)
PRPP biosynthesis, ribose-5P => PRPP (M00005)
Purine degradation, xanthine => urea (M00546)
Guanine ribonucleotide degradation, GMP => Urate (M00959)
Adenine ribonucleotide degradation, AMP => Urate (M00958)
